Pathway: RNA degradation - Candidatus Legionella polyplacis
KEGG pathway les03018
Organism: Candidatus Legionella polyplacis (Prokaryotes > Bacteria > other Gammaproteobacteria > Legionella)
Derived from the reference map by orthology, which does not show that the pathway is active here.
Class: Genetic Information Processing > Folding, sorting and degradation

Genes
CCU22_02355: ribonuclease E [K08300; EC 3.1.26.12]
pnp (CCU22_00995): polyribonucleotide nucleotidyltransferase [K00962; EC 2.7.7.8]
rnr (CCU22_01910): ribonuclease R [K12573; EC 3.1.13.1]
rho (CCU22_01865): transcription termination factor Rho [K03628]
CCU22_02460: molecular chaperone DnaK [K04043]
groL (CCU22_00475): chaperonin GroEL [K04077; EC 5.6.1.7]
